RNA polymerase in Natrononativus amylolyticus CGA73

Genome GCF_024362525.1 (Euryarchaeota); 10 of 16 orthologous groups present.

- RpoA, DNA-directed RNA polymerase, alpha subunit/40 kD subunit (COG0202): NMQ11_RS09335 (WP_255167461.1, 249 aa)
- RpoB, DNA-directed RNA polymerase, beta subunit/140 kD subunit (COG0085): NMQ11_RS13390 (WP_255168953.1, 609 aa), NMQ11_RS13395 (WP_255168954.1, 524 aa)
- RpoC, DNA-directed RNA polymerase, beta' subunit/160 kD subunit (COG0086): NMQ11_RS13380 (WP_255168951.1, 395 aa), NMQ11_RS13385 (WP_255168952.1, 987 aa)
- RpoF, DNA-directed RNA polymerase, subunit F (COG1460): NMQ11_RS07730 (WP_255170827.1, 118 aa)
- RpoZ, DNA-directed RNA polymerase, subunit K/omega (COG1758): NMQ11_RS09305 (WP_255167453.1, 61 aa)
- RPB5, DNA-directed RNA polymerase, subunit H, RpoH/RPB5 (COG2012): NMQ11_RS13400 (WP_255168955.1, 75 aa)
- RPB7, DNA-directed RNA polymerase, subunit E'/Rpb7 (COG1095): NMQ11_RS06435 (WP_255170588.1, 189 aa)
- RPB9, DNA-directed RNA polymerase, subunit M/Transcription elongation factor TFIIS (COG1594): NMQ11_RS04950 (WP_255170296.1, 102 aa), NMQ11_RS10890 (WP_255168040.1, 109 aa)
- RPB11, DNA-directed RNA polymerase, subunit L/RPAC2 (COG1761): NMQ11_RS07550 (WP_255170791.1, 94 aa)
- RPC10, DNA-directed RNA polymerase, subunit RPC12/RpoP, contains C4-type Zn-finger (COG1996): NMQ11_RS04180 (WP_255170145.1, 44 aa)
Not found in this genome: RpoD (COG0568), RpoE (COG1595), RpoE (COG3343), RpoEps (COG5503), RpoN (COG1508), FliA (COG1191)
